Two-component system - Parazoarcus communis
KEGG pathway acom02020
Organism: Parazoarcus communis (Prokaryotes > Bacteria > Betaproteobacteria > Parazoarcus)
Projected from a reference pathway through KEGG orthologs, so not all of it need apply to this organism.
Class: Environmental Information Processing > Signal transduction

Interactions and regulation (reference wiring, genes placed by orthology):
Key: -> activation, -| inhibition, => induced expression, =| repressed expression, --- binding, -+- dissociation, ..> indirect effect, -/- lost interaction, ... state change.
Orthophosphate is linked to phoR (relation type not given)
phoR -> phoB (phosphorylation)
Nitrate/Nitrite is linked to CEW83_15770 [narX]/CEW83_16725 [narX] (relation type not given)
CEW83_15770 [narX]/CEW83_16725 [narX] -> CEW83_15775 [narL]/CEW83_16730 [narL] (phosphorylation)
CEW83_15775 [narL]/CEW83_16730 [narL] =| CEW83_11235 [frdA]/CEW83_15580 [frdA]; CEW83_11230 [frdB]/CEW83_15555 [frdB]; CEW83_11225 [frdC]
Potassium cation is linked to CEW83_04445 [envZ] (relation type not given)
CEW83_04445 [envZ] -> CEW83_04440 [ompR] (phosphorylation)
Copper is linked to CEW83_09445 [cusS] (relation type not given)
CEW83_09445 [cusS] -> CEW83_09450 [cusR] (phosphorylation)
CEW83_09450 [cusR] => CEW83_09465 [cusC]; CEW83_09470 [cusB]; CEW83_09475 [cusA]
Potassium cation -> CEW83_17675 [kdpD]
CEW83_17675 [kdpD] -> CEW83_17670 [kdpE] (phosphorylation)
CEW83_16595 [tctE] -> CEW83_16590 [tctD] (phosphorylation)
CEW83_16590 [tctD] => CEW83_02950 [tctA]/CEW83_08360 [tctA]/CEW83_16600 [tctA]; CEW83_08355 [tctB]/CEW83_16605 [tctB]; CEW83_08365 [tctC]/CEW83_16610 [tctC]
CEW83_19390 [algZ] -> CEW83_19385 [algR] (phosphorylation)
CEW83_19385 [algR] => CEW83_18780 [algD]

Genes:
phoR (CEW83_15145): phosphate regulon sensor histidine kinase PhoR [K07636; EC 2.7.13.3]
phoB (CEW83_15140): phosphate regulon transcriptional regulatory protein PhoB [K07657]
pstS (CEW83_00020): phosphate ABC transporter substrate-binding protein PstS [K02040]
CEW83_04445: two-component sensor histidine kinase [K07638; EC 2.7.13.3]
CEW83_04440: two-component system response regulator OmpR [K07659]
CEW83_03135: peptidase [K04771; EC 3.4.21.107]
CEW83_04175: protease Do [K04771; EC 3.4.21.107]
CEW83_14450: peptidase [K04771; EC 3.4.21.107]
CEW83_09445: two-component sensor histidine kinase [K07644; EC 2.7.13.3]
CEW83_09450: DNA-binding response regulator [K07665]
CEW83_09465: transporter [K07796]
CEW83_09470: efflux transporter periplasmic adaptor subunit [K07798]
CEW83_09475: CusA/CzcA family heavy metal efflux RND transporter [K07787]
uraH (CEW83_01995): hydroxyisourate hydrolase [K07127; EC 3.5.2.17]
CEW83_10125: mononuclear molybdenum enzyme YedY [K07147; EC 1.8.-.-]
CEW83_10130: sulfoxide reductase heme-binding subunit YedZ [K17247]
CEW83_08175: flagellar transcriptional regulator FlhD [K02403]
CEW83_08170: transcriptional regulator FlhC [K02402]
CEW83_08275: flagellin [K02406]
CEW83_08280: flagellin [K02406]
CEW83_00965: RNA polymerase sigma factor FliA [K02405]
motC (CEW83_00970): flagellar motor protein [K02556]
motA (CEW83_08165): flagellar motor stator protein MotA [K02556]
CEW83_17675: sensor histidine kinase [K07646; EC 2.7.13.3]
CEW83_17670: hypothetical protein [K07667]
CEW83_16595: sensor histidine kinase [K07649; EC 2.7.13.3]
CEW83_16590: DNA-binding response regulator [K07774]
CEW83_02950: tricarboxylate transporter [K07793]
CEW83_08360: C4-dicarboxylate ABC transporter permease [K07793]
CEW83_16600: tripartite tricarboxylate transporter TctA [K07793]
CEW83_08355: hypothetical protein [K07794]
CEW83_16605: hypothetical protein [K07794]
CEW83_08365: C4-dicarboxylate ABC transporter substrate-binding protein [K07795]
CEW83_16610: tricarboxylic transporter [K07795]
CEW83_12910: heme [K02259; EC 1.17.99.9]
CEW83_14075: chromosomal replication initiation protein DnaA [K02313]
CEW83_01345: CoA ester lyase [K01644; EC 4.1.3.34]
CEW83_02965: CoA ester lyase [K01644; EC 4.1.3.34]
CEW83_17375: anaerobic C4-dicarboxylate transporter [K07792]
CEW83_19390: hypothetical protein [K08082; EC 2.7.13.3]
CEW83_19385: DNA-binding response regulator [K08083]
CEW83_18780: GDP-mannose dehydrogenase [K00066; EC 1.1.1.132]
CEW83_15770: nitrate/nitrite two-component system sensor histidine kinase [K07673; EC 2.7.13.3]
CEW83_16725: sensor histidine kinase [K07673; EC 2.7.13.3]
CEW83_15775: two-component system response regulator NarL [K07684]
CEW83_16730: two-component system response regulator NarL [K07684]
CEW83_11235: fumarate reductase (quinol) flavoprotein subunit [K00244; EC 1.3.5.1]
CEW83_15580: succinate dehydrogenase/fumarate reductase flavoprotein subunit [K00244; EC 1.3.5.1]
CEW83_11230: succinate dehydrogenase/fumarate reductase iron-sulfur subunit [K00245; EC 1.3.5.1]
CEW83_15555: succinate dehydrogenase/fumarate reductase iron-sulfur subunit [K00245; EC 1.3.5.1]
CEW83_11225: fumarate reductase subunit [K00246]
